One subsystem of AGORA2 Brevibacillus borstelensis AK1, a genome-scale metabolic model of Brevibacillus borstelensis AK1, version 2.01: 22 reactions and 19 genes.

1. Cytosine Deaminase, EC 3.5.4.1
   cytosine + Water + proton -> Ammonium + uracil  (cytosol)
   Genes: g.31926.CDS.2936

2. Pyrimidine-Nucleoside Phosphorylase (Uracil), EC 2.4.2.2, 2.4.2.3
   hydrogenphosphate + Uridine <-> alpha-D-Ribose 1-phosphate + uracil  (cytosol)
   Genes: g.31926.CDS.1268 or g.31926.CDS.2687

3. pyrimidine nucleoside phosphorylase cytosine, EC 2.4.2.2
   cytosine + alpha-D-Ribose 1-phosphate <-> Cytidine + hydrogenphosphate  (cytosol)
   Genes: g.31926.CDS.1268

4. Cytidine Deaminase, EC 3.5.4.5
   Cytidine + Water + proton -> Ammonium + Uridine  (cytosol)
   Genes: g.31926.CDS.4708 or g.31926.CDS.1568

5. dCMP deaminase irreversible
   dCMP + Water + proton -> dUMP + Ammonium  (cytosol)
   Genes: g.31926.CDS.2977

6. 5-Nucleotidase (dUMP), EC 3.1.3.5, 3.1.3.89
   dUMP + Water -> Deoxyuridine + hydrogenphosphate  (cytosol)
   Genes: g.31926.CDS.1099 or g.31926.CDS.1308

7. dCTP aminohydrolase (dUMP-forming)
   dCTP + 2 Water -> dUMP + Ammonium + Diphosphate  (cytosol)
   Genes: g.31926.CDS.4708

8. Dihydropyrimidinase (5, 6-Dihydrouracil), EC 3.5.2.2
   5,6-dihydrouracil + Water -> N-carbamoyl-beta-alaninate + proton  (cytosol)
   Genes: g.31926.CDS.103 or (g.31926.CDS.3168 or g.31926.CDS.1912 or g.31926.CDS.4636 or g.31926.CDS.3522)

9. B-Ureidopropionase, EC 3.5.1.6
   N-carbamoyl-beta-alaninate + Water + 2 proton -> beta-alanine + Carbon dioxide + Ammonium  (cytosol)
   Genes: g.31926.CDS.1236

10. dihydrouracil dehydrogenase (NADP) irreversible
   5,6-dihydrouracil + Nicotinamide adenine dinucleotide phosphate -> proton + Nicotinamide adenine dinucleotide phosphate - reduced + uracil  (cytosol)
   Genes: g.31926.CDS.507

11. DUTP Diphosphatase, EC 3.6.1.-, 3.6.1.23, 3.6.1.9
   dUTP + Water -> dUMP + proton + Diphosphate  (cytosol)
   Genes: g.31926.CDS.1216 or (g.31926.CDS.4066 or g.31926.CDS.2354)

12. 5-Methylcytosine aminohydrolase, EC 3.5.4.1
   5-Methylcytosine + Water + proton -> Ammonium + Thymine  (cytosol)
   Genes: g.31926.CDS.2936

13. Dihydrothymin Dehydrogenase (NADP), EC 1.3.1.2
   5,6-dihydrothymine + Nicotinamide adenine dinucleotide phosphate <-> proton + Nicotinamide adenine dinucleotide phosphate - reduced + Thymine  (cytosol)
   Genes: g.31926.CDS.507

14. 5, 6-Dihydrothymine:NAD+ Oxidoreductase, EC 1.3.1.1
   proton + Nicotinamide adenine dinucleotide - reduced + Thymine -> 5,6-dihydrothymine + Nicotinamide adenine dinucleotide  (cytosol)
   Genes: g.31926.CDS.1188

15. Dihydropyrimidinase (Dihydrothymine), EC 3.5.2.2
   5,6-dihydrothymine + Water -> 3-Ureidoisobutyrate + proton  (cytosol)
   Genes: g.31926.CDS.103 or (g.31926.CDS.3522 or g.31926.CDS.4636 or g.31926.CDS.3168 or g.31926.CDS.1912)

16. Beta-Ureidopropionase (D-3-Amino-Isobutanoate Forming)
   3-Ureidoisobutyrate + Water + 2 proton -> D-3-Amino-isobutanoate + Carbon dioxide + Ammonium  (cytosol)
   Genes: g.31926.CDS.1236

17. 5-Nucleotidase (UMP), EC 3.1.3.5
   Water + UMP -> hydrogenphosphate + Uridine  (cytosol)
   Genes: g.31926.CDS.1099

18. 5-Nucleotidase (dCMP), EC 3.1.3.5, 3.1.3.89
   dCMP + Water -> Deoxycytidine + hydrogenphosphate  (cytosol)
   Genes: g.31926.CDS.1099

19. Deoxycytidine Deaminase, EC 3.5.4.5
   Deoxycytidine + Water + proton -> Deoxyuridine + Ammonium  (cytosol)
   Genes: g.31926.CDS.4708 or g.31926.CDS.1568

20. 5-Nucleotidase (CMP), EC 3.1.3.5, 3.1.3.91
   CMP + Water -> Cytidine + hydrogenphosphate  (cytosol)
   Genes: g.31926.CDS.1099

21. 5-Nucleotidase (dTMP), EC 3.1.3.35, 3.1.3.5, 3.1.3.89
   dTMP + Water -> hydrogenphosphate + Thymidine  (cytosol)
   Genes: g.31926.CDS.1099

22. 5, 6-Dihydrouracil:NAD+ Oxidoreductase, EC 1.3.1.1
   5,6-dihydrouracil + Nicotinamide adenine dinucleotide -> proton + Nicotinamide adenine dinucleotide - reduced + uracil  (cytosol)
   Genes: g.31926.CDS.1188

Subsystem: Pyrimidine catabolism